Pathway: Sulfur relay system - Stutzerimonas decontaminans
KEGG pathway pstu04122
Organism: Stutzerimonas decontaminans (Prokaryotes > Bacteria > other Gammaproteobacteria > Stutzerimonas)
Projected from a reference pathway through KEGG orthologs, so not all of it need apply to this organism.
Class: Genetic Information Processing > Folding, sorting and degradation

Ubiquitin and ubiquitin-like proteins (Ubls) are signalling messengers that control many cellular functions, such as cell proliferation, apoptosis, and DNA repair. It is suggested that Ub-protein modification evolved from prokaryotic sulfurtransfer systems. Molybdenum cofactor (Moco) and thiamin are sulfur-containing cofactors whose biosynthesis includes a key sulfur transfer step that uses unique sulfur carrier proteins, MoaD and ThiS. Ubiquitin, MoaD, and ThiS are all structurally related proteins whose C-termini are activated through adenylation by homologous E1-like enzymes. s2T biosynthesis may share similar chemistry with Moco and thiamin synthesis. In Saccharomyces cerevisiae, Urm1 and Uba4 function as part of a ubl protein conjugation system, though they have sequence homology to bacterial sulfur-transfer enzymes and the ability to function in sulfur transfer.

Interactions and regulation (reference wiring, genes placed by orthology):
  Key: -> activation, -| inhibition, => induced expression, =| repressed expression, --- binding, -+- dissociation, ..> indirect effect, -/- lost interaction, ... state change.
  UIB01_05830 [iscS] -> UIB01_02225 [TST]/UIB01_15245 [TST]
  UIB01_05830 [iscS] -> UIB01_06990 [tusA]/UIB01_12780 [tusA]
  UIB01_06990 [tusA]/UIB01_12780 [tusA] -> UIB01_12060 [tusD]
  UIB01_12060 [tusD] -> UIB01_12065 [tusC]; UIB01_12075 [tusE]
  UIB01_12075 [tusE] -> mnmA (binding/association)
  UIB01_16300 [moaD] --- UIB01_05180 [moeB]
  UIB01_16300 [moaD] -> UIB01_16295 [MOCS2B]
  UIB01_05830 [iscS] -> UIB01_05180 [moeB]
  UIB01_12070 [tusB] -> UIB01_12065 [tusC]
  UIB01_05830 [iscS] -> UIB01_19895 [thiI]

Genes:
  UIB01_05830: cysteine desulfurase [K04487; EC 2.8.1.7]
  UIB01_02225: thiosulfate sulfurtransferase [K01011; EC 2.8.1.1, 2.8.1.2]
  UIB01_15245: 3-mercaptopyruvate sulfurtransferase [K01011; EC 2.8.1.1, 2.8.1.2]
  UIB01_06990: response regulator SirA [K04085; EC 2.8.1.-]
  UIB01_12780: sulfurtransferase [K04085; EC 2.8.1.-]
  UIB01_12070: sulfur relay protein DsrH [K07237]
  UIB01_12065: sulfur relay protein TusC [K07236]
  UIB01_12060: sulfurtransferase [K07235; EC 2.8.1.-]
  UIB01_12075: sulfurtransferase TusE [K11179; EC 2.8.1.-]
  mnmA (UIB01_10460): tRNA 2-thiouridylase [K00566; EC 2.8.1.13]
  UIB01_16295: molybdenum cofactor biosynthesis protein MoaE [K03635; EC 2.8.1.12]
  UIB01_03930: molybdenum cofactor biosynthesis protein A [K03639; EC 4.1.99.22]
  UIB01_12740: molybdenum cofactor biosynthesis protein A [K03639; EC 4.1.99.22]
  UIB01_16300: molybdenum cofactor biosynthesis protein MoaD [K03636]
  UIB01_05180: molybdopterin-synthase adenylyltransferase [K21029; EC 2.7.7.80]
  moaC (UIB01_16305): molybdenum cofactor biosynthesis protein MoaC [K03637; EC 4.6.1.17]
  UIB01_03935: molybdopterin biosynthesis protein B [K03638; EC 2.7.7.75]
  UIB01_19895: tRNA s(4)U8 sulfurtransferase [K03151; EC 2.8.1.4]
  UIB01_01320: thiamine biosynthesis protein ThiS [K03154]
